Pathway: Protein export - Streptococcus thermophilus MN-ZLW-002
KEGG pathway stw03060
Organism: Streptococcus thermophilus MN-ZLW-002 (Prokaryotes > Bacteria > Bacilli > Streptococcus)
Projected from a reference pathway through KEGG orthologs, so not all of it need apply to this organism.
Class: Genetic Information Processing > Folding, sorting and degradation

[Genes]
Y1U_C1809: Preprotein translocase SecY subunit [K03076]
Y1U_C0206: preprotein translocase subunit SecE [K03073]
Y1U_C0600: preprotein translocase subunit SecG [K03075]
Y1U_C0185: preprotein translocase subunit YajC [K03210]
Y1U_C1699: preprotein translocase subunit YidC [K03217]
Y1U_C0234: OxaA-like protein [K03217]
Y1U_C1620: preprotein translocase subunit SecA [K03070; EC 7.4.2.8]
Y1U_C0983: SRP54, signal recognition particle GTPase protein, putative [K03106; EC 3.6.5.4]
Y1U_C1335: Signal recognition particle-docking protein FtsY [K03110]
Y1U_C0881: hypothetical protein [K03116]
Y1U_C0880: sec-independent protein translocase protein tatC [K03118]
Y1U_C0789: signal peptidase I [K03100; EC 3.4.21.89]
Y1U_C1653: signal peptidase I [K03100; EC 3.4.21.89]
Y1U_C0498: lipoprotein signal peptidase [K03101; EC 3.4.23.36]
